Riboflavin biosynthesis in Pseudomonas moorei

Class: Cofactor biosynthesis. Proteins placed by automatic annotation (unreviewed entries).

Sub-pathway: 2-hydroxy-3-oxobutyl phosphate from D-ribulose 5-phosphate
Step 1 of 1: 3,4-dihydroxy-2-butanone-4-phosphate synthase (EC 4.1.99.12). Genes: ribB (SAMN04490195_1553, A0A1H1D6V3), ribB (SAMN04490195_4832, A0A1H1I363)
  D-ribulose 5-phosphate = (2S)-2-hydroxy-3-oxobutyl phosphate + formate + H(+) [RHEA:18457]

Sub-pathway: 5-amino-6-(D-ribitylamino)uracil from GTP
Step 1 of 4: GTP cyclohydrolase II (EC 3.5.4.25). Genes: ribA (SAMN04490195_4826, A0A1H1I439)
  GTP + 4 H2O = 2,5-diamino-6-hydroxy-4-(5-phosphoribosylamino)-pyrimidine + formate + 2 phosphate + 3 H(+) [RHEA:23704]
Step 2 of 4: diaminohydroxyphosphoribosylaminopyrimidine deaminase (EC 3.5.4.26); 5-amino-6-(5-phosphoribosylamino)uracil reductase (EC 1.1.1.193). Genes: SAMN04490195_4834 (A0A1H1I3H0)
  2,5-diamino-6-hydroxy-4-(5-phosphoribosylamino)-pyrimidine + H2O + H(+) = 5-amino-6-(5-phospho-D-ribosylamino)uracil + NH4(+) [RHEA:21868]
  5-amino-6-(5-phospho-D-ribitylamino)uracil + NADP(+) = 5-amino-6-(5-phospho-D-ribosylamino)uracil + NADPH + H(+) [RHEA:17845]

Sub-pathway: riboflavin from 2-hydroxy-3-oxobutyl phosphate and 5-amino-6-(D-ribitylamino)uracil
Step 1 of 2: 6,7-dimethyl-8-ribityllumazine synthase (EC 2.5.1.78). Genes: ribH (SAMN04490195_4150, A0A1H1HGY5), ribH (SAMN04490195_4831, A0A1H1I3A7)
  (2S)-2-hydroxy-3-oxobutyl phosphate + 5-amino-6-(D-ribitylamino)uracil = 6,7-dimethyl-8-(1-D-ribityl)lumazine + phosphate + 2 H2O + H(+) [RHEA:26152]
